Pathway: Cadherin signaling - Bos indicus (zebu cattle)
KEGG pathway biu04519
Organism: Bos indicus (zebu cattle) (Eukaryotes > Animals > Mammals > Artiodactyla)
Genes are placed on KEGG's reference pathway by orthology. The organism may not use every step.

[Interactions and regulation (reference wiring, genes placed by orthology)]
  The complex of WASF1 + ABI2 + BRK1 + NCKAP1L/NCKAP1/109575035 [NCKAP1] + CYFIP2/CYFIP1 activates ARPC5L group (ARPC5L, ARPC4, ARPC3, ARPC1B, ARPC1A, ACTR3B, ACTR3, ACTR2, ARPC2).
  ARPC5L group activates ACTG1/ACTB.
  WNT4 group (WNT4, WNT1, WNT2B, WNT2, WNT3A, WNT3, WNT5B, WNT5A, WNT6, WNT7B, WNT7A, WNT8A, WNT8B, WNT10B, WNT10A, WNT11, WNT9A) activates the complex of LRP5/LRP6 + FZD10 group (FZD10, FZD9, FZD2, FZD8, FZD5, FZD3, FZD1, FZD7, FZD4, FZD6, 109575114 [FZD3]).
  The complex of LRP5/LRP6 + FZD10 group activates DVL3/DVL1/DVL2.
  DVL3/DVL1/DVL2 inhibits the complex of AXIN1 + APC2/APC.
  CDH2 group (CDH2, CDH3, CDH4, CDH6, CDH7, CDH8, CDH9, CDH10, CDH11, CDH13, CDH15, CDH16, CDH17, CDH18, CDH20, CDH19, CDH26, CDH24, CDH22, CDH1, 109571667 [CDH8], 109553682 [CDH23], 109553683 [CDH23]) dissociates from CTNND1/CTNND2 and CTNNB1.
  CTNND1/CTNND2 activates VAV3/VAV1/VAV2.
  CTNND1/CTNND2 inhibits RHOA.
  VAV3/VAV1/VAV2 activates CDC42 and RAC1/RAC2/RAC3.
  RHOA activates ROCK1/ROCK2.
  ROCK1/ROCK2 indirectly activates CHUK/IKBKB.
  CHUK/IKBKB phosphorylates NFKBIA.
  NFKBIA dissociates from the complex of NFKB1 + RELA.
  CTNNB1 indirectly activates CTNNB1.
  CTNNB1 dissociates from CTNNA3 group (CTNNA3, CTNNA1, CTNNA2, 109562114 [CTNNA]).
  CTNNB1 activates the complex of LEF1 group (LEF1, TCF7, TCF7L2, TCF7L1) + EP300/CREBBP.
  CTNNA3 group inhibits CHUK/IKBKB.
  The complex of PCDHAC1 group (PCDHAC1, 109560789 [PCDHA], 109561080 [PCDHA], 109561081 [PCDHA], 109561082 [PCDHA], 109562115 [PCDHA], 109562118 [PCDHA], 109562119 [PCDHA], 109562121 [PCDHA]) + PCDHB1 group (PCDHB1, PCDHB4, PCDHB14, PCDHB16, PCDHB15, 109561084 [PCDHB], 109561085 [PCDHB], 109562124 [PCDHB], 109562125 [PCDHB], 109562128 [PCDHB], 109562131 [PCDHB]) + 109562137 [PCDHGA] group (109562137 [PCDHGA], 109562138 [PCDHGA], 109562134 [PCDHGB], 109562139 [PCDHGB]) inhibits PTK2B and PTK2.
  PTK2B inhibits RAC1/RAC2/RAC3.
  RAC1/RAC2/RAC3 activates WASF1.
  109562137 [PCDHGA] group inhibits CTNNB1.
  AXIN1 activates the complex of APC2/APC + CSNK1A1/109555032 [CSNK1A]/109555033 [CSNK1A].
  PPP1R1B inhibits PPP1CA/PPP1CB/PPP1CC.
  CDH2 group binds CTNNB1, JUP and CTNND1/CTNND2.
  CDH2 group activates EGFR/ERBB2, FGFR1, MET, FLT4/KDR, IGF1R and PDGFRA/PDGFRB.
  CTNND1/CTNND2 activates ARHGAP35.
  ARHGAP35 inhibits RHOA.
  JUP binds CTNNA3 group.
  CTNNA3 group binds AJUBA/WTIP, ACTG1/ACTB and FMN1 group (FMN1, AFDN, LIMA1, TJP1, VCL, ACTN1, ACTN4).
  CTNNA3 group activates the complex of WWC1 + NF2.
  AJUBA/WTIP indirectly activates the complex of TEAD4 group (TEAD4, TEAD1, TEAD2, TEAD3) + YAP1/WWTR1.
  AJUBA/WTIP inhibits the complex of LATS1/LATS2 + MOB1B/MOB1A.
  The complex of LATS1/LATS2 + MOB1B/MOB1A inhibits the complex of TEAD4 group + YAP1/WWTR1 by phosphorylation.
  FMN1 group binds ACTG1/ACTB.
  CTNNB1 binds CTNNA3 group.
  WWC1 activates the complex of LATS1/LATS2 + MOB1B/MOB1A.
  NF2 activates the complex of SAV1 + STK3.
  The complex of SAV1 + STK3 activates LATS1/LATS2 by phosphorylation.
  PCDH11X group (PCDH11X, PCDH7, PCDH1, PCDH9) inhibits PPP1CA/PPP1CB/PPP1CC and CTNNB1.
  PCDH19 group (PCDH19, PCDH12, PCDH17, PCDH8, PCDH18, PCDH10, 109566971 [PCDH12_17_18]) indirectly activates the complex of APC2/APC + CSNK1A1/109555032 [CSNK1A]/109555033 [CSNK1A].
  PCDH19 group activates TAOK3/TAOK1/TAOK2.
  PCDH19 group binds CDH2/CDH11.
  TAOK3/TAOK1/TAOK2 activates MAP2K3 by phosphorylation.
  MAP2K3 activates MAPK14/MAPK13 by phosphorylation.
  MAPK14/MAPK13 activates the complex of CDH2 + PCDH19 group + TAOK3/TAOK1/TAOK2.
  EGFR/ERBB2 indirectly activates RRAS2 group (RRAS2, MRAS, KRAS, NRAS, RRAS, 109560940 [HRAS]).
  RRAS2 group activates RAF1.
  RAF1 activates MAP2K1/MAP2K2 by phosphorylation.
  MAP2K1/MAP2K2 activates MAPK1/MAPK3 by phosphorylation.
  PCDH19 group binds CDH2 and the complex of WASF1 + ABI2 + BRK1 + NCKAP1L/NCKAP1/109575035 [NCKAP1] + CYFIP2/CYFIP1.
  The complex of WASF1 + ABI2 + BRK1 + NCKAP1L/NCKAP1/109575035 [NCKAP1] + CYFIP2/CYFIP1 activates ARPC5L group.
  ACTG1/ACTB indirectly activates CDH2 and GABRR3 group (GABRR3, GABRR1, GABRR2, GABRA3, GABRA2, GABRA4, GABRA6, GABRA1, GABRA5, GABRB1, GABRB2, GABRB3, GABRD, GABRE, GABRG1, GABRG2, GABRG3, GABRP, GABRQ, 109561115 [GABRA]).
  PCDH19 group binds GABRR3 group.
  DSG1 binds ERBIN.
  ERBIN inhibits SHOC2.
  SHOC2 activates RRAS2 group.
  PKP2 indirectly activates YAP1/WWTR1.
  PCDH15 binds 109553682 [CDH23]/109553683 [CDH23].
  109553682 [CDH23]/109553683 [CDH23] binds USH1C/USH1G.
  USH1C/USH1G binds MYO1G group (MYO1G, MYO1A, MYO1F, MYO1E, MYO1B, MYO1H, MYO1D, MYO1C, MYO7A).
  109553682 [CDH23]/109553683 [CDH23] binds PCDH15.
  PCDH15 binds the complex of LHFPL1 group (LHFPL1, LHFPL3, LHFPL2, LHFPL6, LHFPL4, LHFPL5) + TMIE + TMC1 group (TMC1, TMC2, TMC4, TMC6, TMC8, TMC3, TMC7, TMC5) + CIB2.
  WNT4 group activates the complex of LRP5/LRP6 + FZD10 group.
  The complex of LRP5/LRP6 + FZD10 group indirectly activates CTNNB1.
  CTNNB1 activates the complex of LEF1 group + EP300/CREBBP.
  The complex of DSG4 group (DSG4, DSG1, DSG2, DSG3) + DSC1/DSC2/DSC3 binds the complex of PKP2 + DSP + JUP.
  The complex of DSG4 group + DSC1/DSC2/DSC3 indirectly activates GJA1 and SCN3B group (SCN3B, SCN1B, SCN2B, SCN4B, SCN5A).
  The complex of PKP2 + DSP + JUP binds KRT18 group (KRT18, KRT39, KRT38, KRT27, KRT24, KRT13, KRT23, KRT20, KRT28, KRT12, KRT40, KRT26, KRT14, KRT10, KRT19, KRT15, KRT25, KRT9, KRT32, KRT35, KRT36, KRT78, KRT2, KRT72, KRT82, KRT8, KRT4, KRT79, KRT74, KRT71, KRT5, KRT6A, KRT84, KRT7, KRT80, DES, VIM, 109573303 [KRT1], 109573405 [KRT1], 109573419 [KRT1], 109574301 [KRT1], 109574302 [KRT1], 109574523 [KRT1], 109574525 [KRT1], 109558349 [KRT2], 109558682 [KRT2], 109558685 [KRT2], 109558686 [KRT2], 109558687 [KRT2], 109558688 [KRT2], 109558689 [KRT2], 109558690 [KRT2], 109559065 [KRT2], 109559066 [KRT2], 109559067 [KRT2], 109559068 [KRT2]).
  JUP inhibits CTNNB1.
  DCHS1 binds FAT4.
  FAT4 binds AMOTL2/AMOTL1, the complex of MPDZ + PALS1 and ATN1/RERE.
  CELSR3/CELSR2/CELSR1 binds the complex of CELSR3/CELSR2/CELSR1 + VANGL1/VANGL2.
  FAT1/FAT3/FAT2 binds ATN1/RERE, ABI2 group (ABI2, NCKAP1L, NCKAP1, CYFIP2, CYFIP1, BRK1, WASF1, 109575035 [NCKAP1]) and EVL/ENAH/VASP.
  VANGL1/VANGL2 activates PRICKLE3 group (PRICKLE3, PRICKLE1, PRICKLE2, PRICKLE4).
  WNT5B/WNT5A/WNT11 activates the complex of CELSR3/CELSR2/CELSR1 + FZD10 group.
  The complex of CELSR3/CELSR2/CELSR1 + FZD10 group activates the complex of DVL3/DVL1/DVL2 + ANKRD6.
  The complex of DVL3/DVL1/DVL2 + ANKRD6 activates DAAM1/DAAM2.
  The complex of DVL3/DVL1/DVL2 + ANKRD6 indirectly activates RAC1/RAC2/RAC3.
  DAAM1/DAAM2 dissociates from RHOA.
  RHOA indirectly activates MAPK8/MAPK10/MAPK9.
  RAC1/RAC2/RAC3 indirectly activates MAPK8/MAPK10/MAPK9.

[Genes]
  WNT2B (109555924): protein Wnt-2b [K00182]
  WNT2 (109557407): protein Wnt-2 [K00182]
  WNT3A (109561352): protein Wnt-3a [K00312]
  WNT3 (109573450): proto-oncogene Wnt-3 [K00312]
  WNT4 (109576138): protein Wnt-4 [K00408]
  WNT5B (109559776): protein Wnt-5b [K00444]
  WNT5A (109576252): protein Wnt-5a [K00444]
  WNT6 (109570782): protein Wnt-6 [K00445]
  WNT7B (109558644): protein Wnt-7b [K00572]
  WNT7A (109576501): protein Wnt-7a [K00572]
  WNT8A (109561268): protein Wnt-8a [K00714]
  WNT8B (109578990): protein Wnt-8b [K00714]
  WNT9A (109560806): protein Wnt-9a [K01064]
  WNT10B (109559150): protein Wnt-10b [K01357]
  WNT10A (109570791): protein Wnt-10a [K01357]
  WNT11 (109569843): protein Wnt-11 [K01384]
  APC2 (109561990): adenomatous polyposis coli protein 2 [K02085]
  APC (109564604): adenomatous polyposis coli protein isoform X1 [K02085]
  CTNNB1 (109576112): catenin beta-1 [K02105]
  AXIN1 (109578518): axin-1 isoform X1 [K02157]
  FZD2 (109574394): frizzled-2 [K02235]
  FZD3 (109562801): frizzled-3 [K02329]
  109575114: frizzled 3 [K02329]
  DVL3 (109562775): segment polarity protein dishevelled homolog DVL-3 [K02353]
  DVL1 (109570328): segment polarity protein dishevelled homolog DVL-1 isoform X1 [K02353]
  DVL2 (109573933): LOW QUALITY PROTEIN: segment polarity protein dishevelled homolog DVL-2 [K02353]
  FZD4 (109554353): frizzled-4 [K02354]
  FZD8 (109567602): LOW QUALITY PROTEIN: frizzled-8 [K02375]
  FZD5 (109570198): frizzled-5 [K02375]
  FZD6 (109568539): frizzled-6 [K02376]
  FZD1 (109558182): frizzled-1 [K02432]
  FZD7 (109569613): frizzled-7 [K02432]
  NFKB1 (109560296): LOW QUALITY PROTEIN: nuclear factor NF-kappa-B p105 subunit [K02580]
  TCF7 (109562015): transcription factor 7 isoform X1 [K02620]
  109560940: GTPase HRas-like [K02833]
  FZD10 (109571551): frizzled-10 [K02842]
  FZD9 (109578168): frizzled-9 [K02842]
  LRP5 (109554405): low-density lipoprotein receptor-related protein 5 isoform X1 [K03068]
  LRP6 (109559652): low-density lipoprotein receptor-related protein 6 isoform X1 [K03068]
  WNT1 (109558697): proto-oncogene Wnt-1 [K03209]
  EGFR (109576048): epidermal growth factor receptor [K04361; EC 2.7.10.1]
  FGFR1 (109553304): fibroblast growth factor receptor 1 isoform X1 [K04362; EC 2.7.10.1]
  PDGFRA (109560475): platelet-derived growth factor receptor alpha [K04363; EC 2.7.10.1]
  RAF1 (109576053): LOW QUALITY PROTEIN: RAF proto-oncogene serine/threonine-protein kinase [K04366; EC 2.7.11.1]
  MAP2K1 (109564697): dual specificity mitogen-activated protein kinase kinase 1 isoform X1 [K04368; EC 2.7.12.2]
  MAP2K2 (109561751): dual specificity mitogen-activated protein kinase kinase 2 [K04369; EC 2.7.12.2]
  MAPK1 (109570973): mitogen-activated protein kinase 1 [K04371; EC 2.7.11.24]
  MAPK3 (109578667): mitogen-activated protein kinase 3 [K04371; EC 2.7.11.24]
  RAC1 (109578192): ras-related C3 botulinum toxin substrate 1 [K04392]
  CDC42 (109574100): cell division control protein 42 homolog [K04393]
  STK3 (109568496): serine/threonine-protein kinase 3 isoform X1 [K04412]
  TAOK3 (109571368): serine/threonine-protein kinase TAO3 isoform X1 [K04429; EC 2.7.11.1]
  TAOK1 (109573732): serine/threonine-protein kinase TAO1 [K04429; EC 2.7.11.1]
  TAOK2 (109578402): serine/threonine-protein kinase TAO2 isoform X1 [K04429; EC 2.7.11.1]
  MAP2K3 (109574182): dual specificity mitogen-activated protein kinase kinase 3 [K04432; EC 2.7.12.2]
  MAPK8 (109553773): mitogen-activated protein kinase 8 isoform X1 [K04440; EC 2.7.11.24]
  MAPK10 (109560650): mitogen-activated protein kinase 10 isoform X1 [K04440; EC 2.7.11.24]
  MAPK9 (109561331): mitogen-activated protein kinase 9 isoform X1 [K04440; EC 2.7.11.24]
  MAPK14 (109577010): mitogen-activated protein kinase 14 isoform X1 [K04441; EC 2.7.11.24]
  MAPK13 (109577419): mitogen-activated protein kinase 13 [K04441; EC 2.7.11.24]
  CHUK (109553086): inhibitor of nuclear factor kappa-B kinase subunit alpha isoform X1 [K04467; EC 2.7.11.10]
  TCF7L1 (109565564): transcription factor 7-like 1 [K04490]
  TCF7L2 (109553057): transcription factor 7-like 2 isoform X1 [K04491]
  LEF1 (109560266): lymphoid enhancer-binding factor 1 isoform X1 [K04492]
  EP300 (109559852): LOW QUALITY PROTEIN: histone acetyltransferase p300 [K04498; EC 2.3.1.48]
  CREBBP (109578349): CREB-binding protein [K04498; EC 2.3.1.48]
  PSEN1 (109565317): presenilin-1 isoform X1 [K04505; EC 3.4.23.-]
  VANGL1 (109555881): vang-like protein 1 isoform X1 [K04510]
  VANGL2 (109578597): vang-like protein 2 [K04510]
  PRICKLE3 (109555336): LOW QUALITY PROTEIN: prickle-like protein 3 [K04511]
  PRICKLE1 (109559207): LOW QUALITY PROTEIN: prickle-like protein 1 [K04511]
  PRICKLE2 (109576311): prickle-like protein 2 [K04511]
  PRICKLE4 (109577122): prickle-like protein 4 [K04511]
  DAAM1 (109565205): disheveled-associated activator of morphogenesis 1 [K04512]
  DAAM2 (109576992): disheveled-associated activator of morphogenesis 2 isoform X1 [K04512]
  RHOA (109576171): transforming protein RhoA [K04513]
  ROCK1 (109577829): rho-associated protein kinase 1 isoform X1 [K04514; EC 2.7.11.39]
  PSEN2 (109570674): presenilin-2 isoform X1 [K04522; EC 3.4.23.-]
  CELSR1 (109558648): cadherin EGF LAG seven-pass G-type receptor 1 [K04600]
  CELSR2 (109555984): cadherin EGF LAG seven-pass G-type receptor 2 isoform X1 [K04601]
  CELSR3 (109576412): cadherin EGF LAG seven-pass G-type receptor 3 [K04602]
  NFKBIA (109575581): NF-kappa-B inhibitor alpha [K04734]
  RELA (109554392): transcription factor p65 [K04735]
  SCN5A (109576489): sodium channel protein type 5 subunit alpha [K04838]
  SCN1B (109572388): sodium channel subunit beta-1 [K04845]
  SCN2B (109569918): sodium channel subunit beta-2 [K04846]
  SCN3B (109569830): sodium channel subunit beta-3 [K04847]
  SCN4B (109569653): sodium channel subunit beta-4 [K04848]
  ERBB2 (109573971): LOW QUALITY PROTEIN: receptor tyrosine-protein kinase erbB-2 [K05083; EC 2.7.10.1]
  IGF1R (109575129): insulin-like growth factor 1 receptor [K05087; EC 2.7.10.1]
  PDGFRB (109562197): platelet-derived growth factor receptor beta isoform X1 [K05089; EC 2.7.10.1]
  FLT4 (109561327): vascular endothelial growth factor receptor 3 isoform X1 [K05097; EC 2.7.10.1]
  KDR (109560478): vascular endothelial growth factor receptor 2 [K05098; EC 2.7.10.1]
  MET (109557411): LOW QUALITY PROTEIN: hepatocyte growth factor receptor [K05099; EC 2.7.10.1]
  RYK (109560195): tyrosine-protein kinase RYK isoform X1 [K05128; EC 2.7.10.1]
  GABRA3 (109555492): gamma-aminobutyric acid receptor subunit alpha-3 [K05175]
  GABRA2 (109560437): gamma-aminobutyric acid receptor subunit alpha-2 isoform X1 [K05175]
  GABRA4 (109560440): gamma-aminobutyric acid receptor subunit alpha-4 isoform X1 [K05175]
  109561115: gamma-aminobutyric acid receptor subunit alpha-1-like [K05175]
  GABRA6 (109561310): gamma-aminobutyric acid receptor subunit alpha-6 [K05175]
  GABRA1 (109562274): gamma-aminobutyric acid receptor subunit alpha-1 [K05175]
  GABRA5 (109575269): gamma-aminobutyric acid receptor subunit alpha-5 [K05175]
  GABRB1 (109560027): gamma-aminobutyric acid receptor subunit beta-1-like [K05181]
  GABRB2 (109562272): gamma-aminobutyric acid receptor subunit beta-2 [K05181]
  GABRB3 (109575755): gamma-aminobutyric acid receptor subunit beta-3 [K05181]
  GABRD (109570239): gamma-aminobutyric acid receptor subunit delta [K05184]
  GABRE (109555489): gamma-aminobutyric acid receptor subunit epsilon [K05185]
  GABRG1 (109560148): gamma-aminobutyric acid receptor subunit gamma-1 [K05186]
  GABRG2 (109561311): gamma-aminobutyric acid receptor subunit gamma-2 isoform X1 [K05186]
  GABRG3 (109575123): LOW QUALITY PROTEIN: gamma-aminobutyric acid receptor subunit gamma-3-like [K05186]
  GABRP (109574749): gamma-aminobutyric acid receptor subunit pi [K05189]
  GABRR3 (109563908): gamma-aminobutyric acid receptor subunit rho-3 [K05190]
  GABRR1 (109563914): gamma-aminobutyric acid receptor subunit rho-1 [K05190]
  GABRR2 (109563915): gamma-aminobutyric acid receptor subunit rho-2 [K05190]
  GABRQ (109555022): gamma-aminobutyric acid receptor subunit theta [K05192]
  ATN1 (109558912): atrophin-1 (dentatorubral-pallidoluysian atrophy protein) [K05626]
  RERE (109570282): arginine-glutamic acid dipeptide repeats protein isoform X1 [K05628]
  CDH1 (109572856): cadherin-1 [K05689]
  CTNND1 (109569589): catenin delta-1 isoform X1 [K05690]
  CTNNA3 (109553763): catenin alpha-3 isoform X1 [K05691]
  CTNNA1 (109562070): catenin alpha-1 [K05691]
  109562114: catenin alpha-1 [K05691]
  CTNNA2 (109566189): catenin alpha-2 [K05691]
  ACTG1 (109573916): actin, cytoplasmic 2 [K05692]
  ACTB (109578544): actin, cytoplasmic 1 [K05692]
  ACTN1 (109565282): alpha-actinin-1 isoform X1 [K05699]
  ACTN4 (109572506): alpha-actinin-4 isoform X1 [K05699]
  VCL (109553704): vinculin isoform X1 [K05700]
  TJP1 (109575369): tight junction protein ZO-1 isoform X1 [K05701]
  AFDN (109564121): afadin isoform X1 [K05702]
  PTK2 (109568429): LOW QUALITY PROTEIN: focal adhesion kinase 1 [K05725; EC 2.7.10.2]
  VAV3 (109556793): guanine nucleotide exchange factor VAV3 [K05730]
  VAV1 (109560955): proto-oncogene vav [K05730]
  VAV2 (109565687): LOW QUALITY PROTEIN: guanine nucleotide exchange factor VAV2 [K05730]
  ARHGAP35 (109572253): rho GTPase-activating protein 35 [K05732]
  ENAH (109570451): protein enabled homolog isoform X1 [K05746]
  CYFIP2 (109562251): cytoplasmic FMR1-interacting protein 2 [K05749]
  CYFIP1 (109565018): LOW QUALITY PROTEIN: cytoplasmic FMR1-interacting protein 1 [K05749]
  NCKAP1L (109559002): nck-associated protein 1-like [K05750]
  NCKAP1 (109565787): NCK-associated protein 1 [K05750]
  109575035: NCK-associated protein 1 [K05750]
  ABI2 (109569760): abl interactor 2 isoform X1 [K05751]
  BRK1 (109576249): protein BRICK1 [K05752]
  WASF1 (109563830): wiskott-Aldrich syndrome protein family member 1 [K05753]
  ARPC5L (109566463): actin-related protein 2/3 complex subunit 5-like protein isoform X1 [K05754]
  ARPC4 (109576104): actin-related protein 2/3 complex subunit 4 [K05755]
  ARPC3 (109571388): actin-related protein 2/3 complex subunit 3 [K05756]
  ARPC1B (109566896): actin-related protein 2/3 complex subunit 1B [K05757]
  ARPC1A (109578095): actin-related protein 2/3 complex subunit 1A [K05757]
  ARPC2 (109570492): actin-related protein 2/3 complex subunit 2 [K05758]
  PTK2B (109563157): protein-tyrosine kinase 2-beta isoform X1 [K05871; EC 2.7.10.2]
  PALS1 (109565263): MAGUK p55 subfamily member 5 isoform X1 [K06091]
  MPDZ (109562881): multiple PDZ domain protein [K06095]
  AMOTL2 (109560174): angiomotin like [K06104]
  AMOTL1 (109569492): angiomotin like [K06104]
  PSENEN (109572408): gamma-secretase subunit PEN-2 [K06170]
  NCSTN (109578629): nicastrin isoform X1 [K06171]
  APH1A (109555544): gamma-secretase subunit APH-1A [K06172]
  APH1B (109565057): gamma-secretase subunit APH-1B isoform X1 [K06172]
  PPP1CA (109554414): serine/threonine-protein phosphatase PP1-alpha catalytic subunit [K06269; EC 3.1.3.16]
  PPP1CB (109566263): serine/threonine-protein phosphatase PP1-beta catalytic subunit [K06269; EC 3.1.3.16]
  PPP1CC (109571193): serine/threonine-protein phosphatase PP1-gamma catalytic subunit [K06269; EC 3.1.3.16]
  VASP (109571760): vasodilator-stimulated phosphoprotein [K06274]
  YWHAE (109573771): 14-3-3 protein epsilon isoform X1 [K06630]
  MOB1B (109560555): MOB kinase activator 1 [K06685]
  MOB1A (109565921): MOB kinase activator 1 [K06685]
  ADAM10 (109564357): disintegrin and metalloproteinase domain-containing protein 10 [K06704; EC 3.4.24.81]
  CDH2 (109577925): cadherin-2 [K06736]
  CDH3 (109572531): cadherin-3-like isoform X1 [K06796]
  CDH4 (109567280): cadherin-4 [K06797]
  CDH6 (109575024): cadherin-6 [K06798]
  CDH7 (109578013): cadherin-7 [K06799]
  109571667: cadherin-8-like [K06800]
  CDH8 (109571668): cadherin-8 [K06800]
  CDH9 (109574766): cadherin-9 isoform X1 [K06801]
  CDH10 (109574717): cadherin-10 [K06802]
  CDH11 (109571669): cadherin-11-like [K06803]
  CDH18 (109574721): cadherin-18 [K06805]
  CDH19 (109577638): cadherin-19-like [K06806]
  CDH20 (109577985): cadherin-20 [K06807]
  CDH13 (109572292): cadherin-13 [K06808]
  CDH15 (109572774): cadherin-15 [K06809]
  CDH16 (109572038): cadherin-16 [K06810]
  CDH17 (109568639): cadherin-17 [K06811]
  CDH22 (109567511): cadherin-22 [K06812]
  109553682: cadherin-23-like [K06813]
  109553683: cadherin-23 isoform X1 [K06813]
  CDH24 (109564810): LOW QUALITY PROTEIN: cadherin-24 [K06814]
  IKBKB (109553353): inhibitor of nuclear factor kappa-B kinase subunit beta [K07209; EC 2.7.11.10]
  GJA1 (109563772): gap junction alpha-1 protein [K07372]
  DSG1 (109577929): desmoglein-1 [K07596]
  DSG2 (109577937): desmoglein-2 [K07597]
  DSG3 (109577932): desmoglein-3 [K07598]
  DSG4 (109577930): desmoglein-4 isoform X1 [K07599]
  DSC1 (109578021): desmocollin-1 isoform X1 [K07600]
  DSC2 (109577946): desmocollin-2 isoform X1 [K07601]
  DSC3 (109577956): desmocollin-3 isoform X1 [K07602]
  KRT18 (109559055): keratin, type I cytoskeletal 18 [K07604]
  KRT39 (109573287): keratin, type I cytoskeletal 39 [K07604]
  109573303: keratin, type I cuticular Ha8-like [K07604]
  KRT38 (109573304): LOW QUALITY PROTEIN: keratin, type I cuticular Ha8 [K07604]
  109573405: keratin, type I microfibrillar 48 kDa, component 8C-1 [K07604]
  KRT27 (109573409): keratin, type I cytoskeletal 27 [K07604]
  KRT24 (109573411): keratin, type I cytoskeletal 24 [K07604]
  KRT13 (109573415): keratin, type I cytoskeletal 13 [K07604]
  109573419: keratin, type I microfibrillar, 47.6 kDa [K07604]
  KRT23 (109573423): keratin, type I cytoskeletal 23 [K07604]
  KRT20 (109573431): keratin, type I cytoskeletal 20 [K07604]
  KRT28 (109573442): keratin, type I cytoskeletal 28 [K07604]
  KRT12 (109573449): keratin, type I cytoskeletal 12 [K07604]
  KRT40 (109573461): keratin, type I cytoskeletal 40 [K07604]
  KRT26 (109573482): keratin, type I cytoskeletal 26 [K07604]
  KRT14 (109574298): keratin, type I cytoskeletal 14 [K07604]
  109574301: keratin, type I cytoskeletal 42 [K07604]
  109574302: keratin, type I cytoskeletal 17 [K07604]
  KRT10 (109574395): keratin, type I cytoskeletal 10 [K07604]
  KRT19 (109574406): keratin, type I cytoskeletal 19 [K07604]
  KRT15 (109574408): keratin, type I cytoskeletal 15 [K07604]
  KRT25 (109574493): keratin, type I cytoskeletal 25 [K07604]
  KRT9 (109574506): keratin, type I cytoskeletal 9 [K07604]
  109574523: keratin, type I microfibrillar 48 kDa, component 8C-1-like [K07604]
  109574525: keratin, type I microfibrillar 48 kDa, component 8C-1-like isoform X1 [K07604]
  KRT32 (109574527): keratin, type I cuticular Ha2 [K07604]
  KRT35 (109574528): LOW QUALITY PROTEIN: keratin, type I cuticular Ha5 [K07604]
  KRT36 (109574529): keratin, type I cuticular Ha6 [K07604]
  109558349: keratin, type II cuticular Hb1-like [K07605]
  KRT78 (109558680): keratin, type II cytoskeletal 78 [K07605]
  KRT2 (109558681): keratin, type II cytoskeletal 2 epidermal-like [K07605]
  109558682: keratin, type II cytoskeletal 73 [K07605]
  KRT72 (109558683): keratin, type II cytoskeletal 72 isoform X1 [K07605]
  KRT82 (109558684): keratin, type II cuticular Hb2 [K07605]
  109558685: keratin, type II microfibrillar, component 5 [K07605]
  109558686: keratin, type II cuticular Hb5-like [K07605]
  109558687: keratin, type II cuticular Hb3 [K07605]
  109558688: keratin, type II cuticular Hb1-like [K07605]
  109558689: keratin, type II cuticular Hb1 [K07605]
  109558690: keratin, type II cuticular Hb1-like [K07605]
  KRT8 (109559057): keratin, type II cytoskeletal 8 [K07605]
  KRT4 (109559058): keratin, type II cytoskeletal 4 [K07605]
  KRT79 (109559059): keratin, type II cytoskeletal 79 [K07605]
  KRT74 (109559060): keratin, type II cytoskeletal 74 [K07605]
  KRT71 (109559062): keratin, type II cytoskeletal 71 [K07605]
  KRT5 (109559063): keratin, type II cytoskeletal 5 [K07605]
  KRT6A (109559064): keratin, type II cytoskeletal 6C [K07605]
  109559065: keratin, type II cytoskeletal 6A-like [K07605]
  109559066: keratin, type II cytoskeletal 6A-like [K07605]
  109559067: keratin, type II cytoskeletal 5-like [K07605]
  109559068: keratin, type II cytoskeletal 75 [K07605]
  KRT84 (109559069): keratin, type II cuticular Hb4 [K07605]
  KRT7 (109559071): keratin, type II cytoskeletal 7 [K07605]
  KRT80 (109559073): keratin, type II cytoskeletal 80 isoform X1 [K07605]
  VIM (109567980): vimentin [K07606]
  DES (109571125): desmin [K07610]
  KRAS (109559581): GTPase KRas isoform X1 [K07827]
  NRAS (109555890): GTPase NRas [K07828]
  RRAS (109572222): ras-related protein R-Ras [K07829]
  RRAS2 (109569777): ras-related protein R-Ras2 [K07830]
  MRAS (109559860): ras-related protein M-Ras [K07831]
  RAC2 (109559531): ras-related C3 botulinum toxin substrate 2 [K07860]
  RAC3 (109574290): ras-related C3 botulinum toxin substrate 3 [K07861]
  LATS1 (109564034): serine/threonine-protein kinase LATS1 isoform X1 [K08791; EC 2.7.11.1]
  LATS2 (109567049): serine/threonine-protein kinase LATS2 [K08791; EC 2.7.11.1]
  109555032: casein kinase I isoform X1 [K08957; EC 2.7.11.1]
  109555033: casein kinase I-like [K08957; EC 2.7.11.1]
  CSNK1A1 (109562188): casein kinase I isoform X1 [K08957; EC 2.7.11.1]
  TEAD4 (109559754): transcriptional enhancer factor TEF-3 [K09448]
  TEAD1 (109569360): transcriptional enhancer factor TEF-1 isoform X1 [K09448]
  TEAD2 (109572702): transcriptional enhancer factor TEF-4 isoform X1 [K09448]
  TEAD3 (109577216): transcriptional enhancer factor TEF-5 [K09448]
  JUP (109574086): junction plakoglobin [K10056]
  MYO1G (109557531): unconventional myosin-Ig [K10356]
  MYO1A (109559338): unconventional myosin-Ia [K10356]
  MYO1F (109561670): unconventional myosin-If [K10356]
  MYO1E (109565082): unconventional myosin-Ie [K10356]
  MYO1B (109568782): unconventional myosin-Ib isoform X1 [K10356]
  MYO1H (109570937): unconventional myosin-Ih [K10356]
  MYO1D (109573183): unconventional myosin-Id [K10356]
  MYO1C (109573992): unconventional myosin-Ic isoform X1 [K10356]
  MYO7A (109569037): unconventional myosin-VIIa [K10359]
  FMN1 (109564328): formin-like [K10367]
  DSP (109577228): desmoplakin isoform X1 [K10381]
  PKP2 (109559541): plakophilin 2 [K12642]
  ERBIN (109574825): erbin isoform X1 [K12796]
  PPP1R1B (109574383): protein phosphatase 1 regulatory subunit 1B [K15494]
  YWHAQ (109566402): 14-3-3 protein theta [K16197]
  YWHAB (109567473): 14-3-3 protein beta/alpha [K16197]
  YWHAZ (109568481): 14-3-3 protein zeta/delta [K16197]
  YWHAH (109570959): 14-3-3 protein eta [K16198]
  YWHAG (109578441): 14-3-3 protein gamma [K16198]
  109560789: protocadherin alpha-10-like [K16493]
  109561080: protocadherin alpha-5-like [K16493]
  109561081: protocadherin alpha-6-like [K16493]
  109561082: protocadherin alpha-7-like [K16493]
  109562115: LOW QUALITY PROTEIN: protocadherin alpha-3-like [K16493]
  109562118: protocadherin alpha-4-like [K16493]
  109562119: protocadherin alpha-13 isoform X1 [K16493]
  PCDHAC1 (109562120): protocadherin alpha-C1 [K16493]
  109562121: protocadherin alpha-10-like [K16493]
  109561084: LOW QUALITY PROTEIN: protocadherin beta-5-like [K16494]
  109561085: protocadherin beta-10-like [K16494]
  PCDHB1 (109561272): protocadherin beta-1 [K16494]
  PCDHB4 (109562123): protocadherin beta-4 [K16494]
  109562124: LOW QUALITY PROTEIN: protocadherin beta-12-like [K16494]
  109562125: protocadherin beta-7-like [K16494]
  PCDHB14 (109562127): protocadherin beta-14 [K16494]
  109562128: LOW QUALITY PROTEIN: protocadherin beta-18-like [K16494]
  PCDHB16 (109562129): protocadherin beta-16 [K16494]
  PCDHB15 (109562130): protocadherin beta-15 [K16494]
  109562131: protocadherin beta-6-like isoform X1 [K16494]
  109562137: protocadherin gamma-A2-like [K16495]
  109562138: protocadherin gamma-A1-like [K16495]
  109562134: protocadherin gamma-B3 isoform X1 [K16496]
  109562139: protocadherin gamma-B5-like [K16496]
  PCDH11X (109555526): protocadherin-11 X-linked isoform X1 [K16498]
  PCDH7 (109560384): protocadherin-7 isoform X1 [K16498]
  PCDH1 (109562145): protocadherin-1 isoform X1 [K16498]
  PCDH9 (109566868): protocadherin-9 [K16498]
  PCDH19 (109555439): protocadherin-19 isoform X1 [K16499, K28837]
  PCDH12 (109562146): protocadherin-12 [K16499]
  PCDH17 (109566665): protocadherin-17 isoform X1 [K16499]
  109566971: LOW QUALITY PROTEIN: protocadherin-8-like [K16499]
  PCDH8 (109567118): protocadherin-8 isoform X1 [K16499]
  PCDH18 (109571367): protocadherin-18 isoform X1 [K16499]
  PCDH10 (109571529): protocadherin-10 isoform X1 [K16499]
  PCDH15 (109578959): protocadherin-15 [K16500]
  FAT1 (109553445): protocadherin Fat 1 isoform X1 [K16506]
  FAT3 (109553982): protocadherin Fat 3 [K16506]
  FAT2 (109562224): protocadherin Fat 2 [K16506]
  DCHS1 (109569663): protocadherin-16 [K16507]
  FAT4 (109571248): protocadherin Fat 4 isoform X1 [K16669]
  AJUBA (109564812): LIM domain-containing protein ajuba isoform X1 [K16682]
  WTIP (109571689): Wilms tumor protein 1-interacting protein [K16682]
  NF2 (109571163): merlin isoform X1 [K16684]
  WWC1 (109562280): protein KIBRA [K16685]
  SAV1 (109565023): scaffold protein salvador [K16686]
  YAP1 (109568766): transcriptional coactivator YAP1 [K16687]
  WWTR1 (109559324): WW domain-containing transcription regulator protein 1 [K16820]
  ACTR2 (109566217): actin-related protein 2 [K17260]
  ROCK2 (109566382): rho-associated protein kinase 2 isoform X1 [K17388; EC 2.7.11.39]
  ACTR3B (109557815): actin-related protein 3B isoform X1 [K18584]
  ACTR3 (109568436): actin-related protein 3 [K18584]
  SHOC2 (109578998): leucine-rich repeat protein SHOC-2 [K19613]
  ANKRD6 (109563910): ankyrin repeat domain-containing protein 6 [K21435]
  USH1C (109569202): harmonin [K21877]
  USH1G (109573502): Usher syndrome type-1G protein [K21878]
  TMC1 (109562495): transmembrane channel-like protein [K21988]
  TMC2 (109567216): transmembrane channel-like protein [K21988]
  TMC4 (109571869): transmembrane channel-like protein [K21988]
  TMC6 (109574111): transmembrane channel-like protein [K21988]
  TMC8 (109574113): transmembrane channel-like protein [K21988]
  TMC3 (109575176): transmembrane channel-like protein [K21988]
  TMC7 (109578574): transmembrane channel-like protein [K21988]
  TMC5 (109578840): transmembrane channel-like protein [K21988]
  CDH26 (109567281): cadherin-like protein 26 [K22658]
  LIMA1 (109559115): LIM domain and actin-binding protein 1 isoform X1 [K23026]
  EVL (109575436): ena/VASP-like protein isoform X1 [K23487]
  CTNND2 (109575070): catenin delta-2 [K23491]
  CIB2 (109575189): calcium and integrin-binding family member 2 [K23837]
  LHFPL1 (109555537): LHFPL tetraspan subfamily member protein [K23893]
  LHFPL3 (109557365): LHFPL tetraspan subfamily member protein [K23893]
  LHFPL2 (109564661): LHFPL tetraspan subfamily member protein [K23893]
  LHFPL6 (109566759): LHFPL tetraspan subfamily member protein [K23893]
  LHFPL4 (109575845): LHFPL tetraspan subfamily member protein [K23893]
  LHFPL5 (109576809): LHFPL tetraspan subfamily member protein [K23893]
  TMIE (109576483): transmembrane inner ear expressed protein [K23907]
